Organism: Oryza sativa ssp. indica
Source: MapMan bin assignment (PLAZA 5.0)

Genes assigned to this bin (2):
- OsR498G0306856500.01
- OsR498G0100577800.01

MapMan bin: Protein biosynthesis > organelle machinery > mitochondrial ribosome > large ribosomal subunit proteome > component mtRPL18
Identifier: 17.7.1.1.17
Parent bin: Protein biosynthesis > organelle machinery > mitochondrial ribosome > large ribosomal subunit proteome
